DTDP-L-rhamnose biosynthesis in Cryobacterium zongtaii

Class: Carbohydrate biosynthesis. Proteins placed by automatic annotation (unreviewed entries).

Other members. Genes: rfbD (C3B61_13610, A0A2S3ZCM6)
